UDP-alpha-D-xylose biosynthesis in Strix nigrolineata

Class: Nucleotide-sugar biosynthesis. Proteins placed by automatic annotation (unreviewed entries).

Sub-pathway: UDP-alpha-D-xylose from UDP-alpha-D-glucuronate
Step 1 of 1: UDP-glucuronate decarboxylase (EC 4.1.1.35). Genes: Uxs1 (CICNIG_R05771, A0A7K8UTP1)
  UDP-alpha-D-glucuronate + H(+) = UDP-alpha-D-xylose + CO2 [RHEA:23916]
